Biosynthesis of various plant secondary metabolites - Candidatus Fukatsuia symbiotica
KEGG pathway fsm00999
Organism: Candidatus Fukatsuia symbiotica (Prokaryotes > Bacteria > Enterobacteria > Fukatsuia)
Derived from the reference map by orthology, which does not show that the pathway is active here.
Class: Metabolism > Biosynthesis of other secondary metabolites

## Reactions
  L-Methionine => S-Adenosyl-L-methionine. Orthophosphate + Diphosphate + S-Adenosyl-L-methionine <=> ATP + L-Methionine + H2O (R00177, EC 2.5.1.6). Catalysed by S-adenosylmethionine synthetase: metK (CCS41_05670).
  3-Dehydroshikimate => 3,5-Dehydroshikimate. 3-Dehydroshikimate + NADP+ <=> 3,5-Dehydroshikimate + NADPH + H+ (R12885, EC 1.1.1.25). Catalysed by shikimate dehydrogenase: CCS41_09035.
